One subsystem of EMBL GEMs Saccharothrix syringae NRRL B 16468, a genome-scale metabolic model of Saccharothrix syringae NRRL B 16468: 13 reactions and 10 genes.
The model file names no subsystems; reactions are grouped by the subsystem or pathway that their identifiers have in BiGG, VMH, KEGG or MetaCyc, so a group may be only a fragment of its pathway.

- Starch → Dextrin in the extracellular space. Alpha amylase (EC 3.2.1.1), encoded by WP_033427666.1.
- H2O + Nicotinamide adenine dinucleotide + Propanal → 2 H+ + Nicotinamide adenine dinucleotide - reduced + Propionate (n-C3:0) in the cytosol. Aldehyde dehydrogenase  propanal  NAD, encoded by WP_033429171.1.
- H2O + Nicotinamide adenine dinucleotide + Aminoacetaldehyde → Glycine + H+ + Nicotinamide adenine dinucleotide - reduced in the cytosol. Aldehyde dehydrogenase  aminoacetaldehyde  NAD, encoded by WP_033429171.1.
- H2O + Nicotinamide adenine dinucleotide + Hexanal → 2 H+ + Hexanoate (n-C6:0) + Nicotinamide adenine dinucleotide - reduced in the cytosol. Aldehyde dehydrogenase  hexanal  NAD (EC 1.2.1.3, 1.2.1.36, 1.2.1.48), encoded by WP_033429171.1.
- L-Arabinose + H+ + Nicotinamide adenine dinucleotide phosphate - reduced ⇌ Nicotinamide adenine dinucleotide phosphate + L Arabinitol in the cytosol. Arabinose reductase (EC 1.1.1.2, 1.1.1.21), encoded by WP_033427174.1.
- H2O + Formamide → Formate + Ammonium in the cytosol. FORAMD (EC 3.5.1.49), encoded by WP_033430857.1.
- 2 Glyoxylate + H+ → CO2 + 2 Hydroxy 3 oxopropanoate in the cytosol. Glyoxalate carboligase (EC 4.1.1.47), encoded by WP_033434672.1.
- (R)-Glycerate + Nicotinamide adenine dinucleotide ⇌ H+ + Nicotinamide adenine dinucleotide - reduced + 2 Hydroxy 3 oxopropanoate in the cytosol. 2 hydroxy 3 oxopropionate reductase  NAD (EC 1.1.1, 1.1.1.60), no gene assigned.
- ATP + D Gluconate → 6-Phospho-D-gluconate + ADP + H+ in the cytosol. Gluconokinase (EC 2.7.1.12), encoded by WP_033433450.1.
- 3 H2O + Alpha L Arabinan → 3 L-Arabinose in the extracellular space. Alpha N arabinofuranosidase, encoded by WP_033427221.1 or WP_033432397.1.
- 2 H2O + Dextrin → 2 D-Glucose in the cytosol. Maltodextrin glucosidase  dextrin, encoded by WP_033433854.1.
- Beta D glucose 6 phosphate ⇌ Beta D Glucose 1 phosphate in the cytosol. B phosphoglucomutase (EC 5.4.2.6), no gene assigned.
- H2O + Salicin 6-phosphate → D-Glucose 6-phosphate + 2 Hydroxymethyl phenol in the cytosol. Salicin 6 phosphate glucohydrolase (EC 3.2.1.86), encoded by WP_033432269.1.

Genes: WP_033427666.1, WP_033429171.1, WP_033427174.1, WP_033430857.1, WP_033434672.1, WP_033433450.1, WP_033427221.1, WP_033432397.1, WP_033433854.1, WP_033432269.1

Subsystem: Carbohydrates and related molecules